One subsystem of EMBL GEMs Tetrasphaera elongata Lp2, a genome-scale metabolic model of Tetrasphaera elongata Lp2: 5 reactions.
The model file names no subsystems; reactions are grouped by the subsystem or pathway that their identifiers have in BiGG, VMH, KEGG or MetaCyc, so a group may be only a fragment of its pathway.

1. 3-methylbutanoic acid transport via diffusion (extracellular to periplasm)
   3-Methylbutanoic acid [extracellular space] ⇌ 3-Methylbutanoic acid [periplasm]

2. Arsenate transporter (extracellular to periplasm)
   Arsenate [extracellular space] ⇌ Arsenate [periplasm]

3. Fe-enterobactin transport via ton system (extracellular)
   Fe-enterobactin [extracellular space] + H+ [periplasm] → H+ [cytosol] + Fe-enterobactin [periplasm]

4. 4-hydroxyphenylacetate transport via diffusion (extracellular to periplasm)
   4-Hydroxyphenylacetate [extracellular space] ⇌ 4-Hydroxyphenylacetate [periplasm]

5. Protoheme transport irreversible out via diffusion (periplasm to extracellular)
   Protoheme [periplasm] → Protoheme [extracellular space]

Subsystem: Transport, Outer Membrane